NAD(+) biosynthesis in Xenorhabdus poinarii G6

Class: Cofactor biosynthesis. Proteins placed by automatic annotation (unreviewed entries).

Sub-pathway: nicotinate D-ribonucleotide from nicotinate
Step 1 of 1: nicotinate phosphoribosyltransferase (EC 6.3.4.21). Genes: pncB (XPG1_2176, A0A068R4K7)
  5-phospho-alpha-D-ribose 1-diphosphate + nicotinate + ATP + H2O = nicotinate beta-D-ribonucleotide + ADP + phosphate + diphosphate [RHEA:36163]

Sub-pathway: deamido-NAD(+) from nicotinate D-ribonucleotide
Step 1 of 1: nicotinate-nucleotide adenylyltransferase (EC 2.7.7.18). Genes: nadD (XPG1_2424, A0A068R7H5)
  nicotinate beta-D-ribonucleotide + ATP + H(+) = deamido-NAD(+) + diphosphate [RHEA:22860]

Sub-pathway: NAD(+) from deamido-NAD(+) (L-Gln route)
Step 1 of 1: NAD(+) synthase (glutamine-hydrolyzing) (EC 6.3.5.1). Genes: nadE (XPG1_1064, A0A068R119)
  deamido-NAD(+) + L-glutamine + ATP + H2O = L-glutamate + AMP + diphosphate + NAD(+) + H(+) [RHEA:24384]
